MapMan bin: Cell cycle organisation > cytokinesis > preprophase microtubule organization > TON1-TRM-PP2A (TTP) preprophase band formation complex > component TON1
Species: Micromonas commoda
Database: MapMan bin assignment (PLAZA 5.0)
Identifier: 13.4.1.2.1
Parent bin: Cell cycle organisation > cytokinesis > preprophase microtubule organization > TON1-TRM-PP2A (TTP) preprophase band formation complex

Genes assigned to this bin (1):
- MCO05G642
